MapMan bin: External stimuli response > pathogen > defense mechanisms > systemic acquired resistance (SAR) > pipecolic acid metabolism > cyclodeaminase (SARD4)
Species: Digitaria exilis
Database: MapMan bin assignment (PLAZA 5.0)
Identifier: 26.9.3.1.5.2
Parent bin: External stimuli response > pathogen > defense mechanisms > systemic acquired resistance (SAR) > pipecolic acid metabolism

Genes assigned to this bin (1):
- Dexi9B01G0029430
